Pathway: Pentose phosphate pathway - Flavobacterium album
KEGG pathway falb00030
Organism: Flavobacterium album (Prokaryotes > Bacteria > Bacteroidota > Flavobacterium)
Derived from the reference map by orthology, which does not show that the pathway is active here.
Class: Metabolism > Carbohydrate metabolism

The pentose phosphate pathway is a process of glucose turnover that produces NADPH as reducing equivalents and pentoses as essential parts of nucleotides. There are two different phases in the pathway. One is irreversible oxidative phase in which glucose-6P is converted to ribulose-5P by oxidative decarboxylation, and NADPH is generated. The other is reversible non-oxidative phase in which phosphorylated sugars are interconverted to generate xylulose-5P, ribulose-5P, and ribose-5P. Phosphoribosyl pyrophosphate (PRPP) formed from ribose-5P is an activated compound used in the biosynthesis of histidine and purine/pyrimidine nucleotides. This pathway map also shows the Entner-Doudoroff pathway where 6-P-gluconate is dehydrated and then cleaved into pyruvate and glyceraldehyde-3P.

## Pentose phosphate pathway, non-oxidative phase, fructose-6P => ribose-5P (module M00007, complete in this genome)
(1) D-Fructose 6-phosphate + D-Glyceraldehyde 3-phosphate <=> D-Erythrose 4-phosphate + D-Xylulose 5-phosphate (R01067, EC 2.2.1.1). Catalysed by transketolase: HYN59_17555, HYN59_17560.
(2) D-Erythrose 4-phosphate + D-Fructose 6-phosphate <=> Sedoheptulose 7-phosphate + D-Glyceraldehyde 3-phosphate. Sedoheptulose 7-phosphate + D-Glyceraldehyde 3-phosphate <=> D-Erythrose 4-phosphate + D-Fructose 6-phosphate (R08575, EC 2.2.1.2). Catalysed by transaldolase: fsa (HYN59_14310).
(3) Sedoheptulose 7-phosphate + D-Glyceraldehyde 3-phosphate <=> D-Ribose 5-phosphate + D-Xylulose 5-phosphate (R01641, EC 2.2.1.1). Catalysed by transketolase: HYN59_17555, HYN59_17560.
(4) D-Xylulose 5-phosphate <=> D-Ribulose 5-phosphate. D-Ribulose 5-phosphate <=> D-Xylulose 5-phosphate (R01529, EC 5.1.3.1). Catalysed by ribulose-phosphate 3-epimerase: HYN59_07845.
(5) D-Ribulose 5-phosphate <=> D-Ribose 5-phosphate. D-Ribose 5-phosphate <=> D-Ribulose 5-phosphate (R01056, EC 5.3.1.6). Catalysed by ribose 5-phosphate isomerase B: rpiB (HYN59_04545).

## Pentose phosphate pathway (Pentose phosphate cycle) (module M00004, partly present)
(1) beta-D-Glucose 6-phosphate => D-Glucono-1,5-lactone 6-phosphate. Reaction R02736 or R10907. No gene is listed for this step.
(2) D-Glucono-1,5-lactone 6-phosphate => 6-Phospho-D-gluconate. D-Glucono-1,5-lactone 6-phosphate + H2O <=> 6-Phospho-D-gluconate (R02035, EC 3.1.1.31). Catalysed by 6-phosphogluconolactonase: HYN59_12825.
(3) 6-Phospho-D-gluconate => D-Ribulose 5-phosphate. Reaction R01528 or R10221. No gene is listed for this step.
(4) D-Ribulose 5-phosphate <=> D-Xylulose 5-phosphate. Reaction R01529 (HYN59_07845), as in step 4 of module M00007.
(5) From the product of step 3: D-Ribulose 5-phosphate <=> D-Ribose 5-phosphate. Reaction R01056 (rpiB), as in step 5 of module M00007.
(6) D-Ribose 5-phosphate + D-Xylulose 5-phosphate <=> Sedoheptulose 7-phosphate + D-Glyceraldehyde 3-phosphate. Reaction R01641 (HYN59_17555, HYN59_17560), as in step 3 of module M00007.
(7) Sedoheptulose 7-phosphate + D-Glyceraldehyde 3-phosphate <=> D-Erythrose 4-phosphate + D-Fructose 6-phosphate. Reaction R08575 (fsa), as in step 2 of module M00007.
(8) D-Erythrose 4-phosphate + D-Xylulose 5-phosphate <=> D-Fructose 6-phosphate + D-Glyceraldehyde 3-phosphate. Reaction R01067 (HYN59_17555, HYN59_17560), as in step 1 of module M00007.
(9) D-Fructose 6-phosphate <=> alpha-D-Glucose 6-phosphate. alpha-D-Glucose 6-phosphate <=> D-Fructose 6-phosphate (R13199, EC 5.3.1.9). Catalysed by glucose-6-phosphate isomerase: HYN59_03810.
(10) alpha-D-Glucose 6-phosphate <=> beta-D-Glucose 6-phosphate (R02739, EC 5.3.1.9). Catalysed by glucose-6-phosphate isomerase: HYN59_03810.

## Formaldehyde assimilation, ribulose monophosphate pathway (module M00345, partly present)
(1) D-Ribulose 5-phosphate + Formaldehyde <=> D-arabino-Hex-3-ulose 6-phosphate. Reaction R05338. No gene is listed for this step.
(2) D-arabino-Hex-3-ulose 6-phosphate <=> D-Fructose 6-phosphate. Reaction R05339. No gene is listed for this step.
(3) D-Fructose 6-phosphate => D-Fructose 1,6-bisphosphate. ATP + D-Fructose 6-phosphate <=> ADP + D-Fructose 1,6-bisphosphate (R00756, EC 2.7.1.11). Catalysed by 6-phosphofructokinase 1: pfkA (HYN59_10505); 6-phosphofructokinase 2: HYN59_00500.
(4) D-Fructose 1,6-bisphosphate <=> D-Glyceraldehyde 3-phosphate. D-Fructose 1,6-bisphosphate <=> Glycerone phosphate + D-Glyceraldehyde 3-phosphate (R01068, EC 4.1.2.13). Catalysed by fructose-bisphosphate aldolase, class II: HYN59_07460.

## Further reactions
- D-Ribose 5-phosphate <=> 5-Phospho-alpha-D-ribose 1-diphosphate. ATP + D-Ribose 5-phosphate <=> AMP + 5-Phospho-alpha-D-ribose 1-diphosphate (R01049, EC 2.7.6.1). Catalysed by ribose-phosphate pyrophosphokinase: HYN59_05750, HYN59_06540.
- D-Glyceraldehyde 3-phosphate => 3-Phospho-D-glycerate. D-Glyceraldehyde 3-phosphate + NADP+ + H2O <=> 3-Phospho-D-glycerate + NADPH + H+ (R01058, EC 1.2.1.9). Catalysed by glyceraldehyde-3-phosphate dehydrogenase (NADP+): HYN59_15645.
- D-Fructose 1,6-bisphosphate => D-Fructose 6-phosphate. D-Fructose 1,6-bisphosphate + H2O <=> D-Fructose 6-phosphate + Orthophosphate (R00762, EC 3.1.3.11). Catalysed by fructose-1,6-bisphosphatase I: HYN59_03070.
- alpha-D-Glucose 6-phosphate <=> beta-D-Fructose 6-phosphate (R02740, EC 5.3.1.9). Catalysed by glucose-6-phosphate isomerase: HYN59_03810.
- D-Glucono-1,5-lactone => D-Gluconic acid. D-Glucono-1,5-lactone + H2O <=> D-Gluconic acid (R01519, EC 3.1.1.17). Catalysed by gluconolactonase: HYN59_00325.
- alpha-D-Ribose 1-phosphate <=> D-Ribose 5-phosphate (R01057, EC 5.4.2.2). Catalysed by phosphoglucomutase: HYN59_09515.
- beta-D-Glucose <=> D-Glucono-1,5-lactone. beta-D-Glucose + NAD+ <=> D-Glucono-1,5-lactone + NADH + H+ (R01520, EC 1.1.1.47). Catalysed by glucose 1-dehydrogenase: HYN59_06185.
- beta-D-Glucose <=> D-Glucono-1,5-lactone. beta-D-Glucose + NADP+ <=> D-Glucono-1,5-lactone + NADPH + H+ (R01521, EC 1.1.1.47). Catalysed by glucose 1-dehydrogenase: HYN59_06185.
- 2-Deoxy-D-ribose 5-phosphate <=> D-Glyceraldehyde 3-phosphate. 2-Deoxy-D-ribose 5-phosphate <=> D-Glyceraldehyde 3-phosphate + Acetaldehyde (R01066, EC 4.1.2.4). Catalysed by deoxyribose-phosphate aldolase: deoC (HYN59_02060).

## Compounds on the reference map, across all species
Pyruvate; D-Glucose; D-Fructose 6-phosphate; D-Ribose 5-phosphate; D-Glyceraldehyde 3-phosphate; 5-Phospho-alpha-D-ribose 1-diphosphate; D-Ribose; 3-Phospho-D-glycerate; D-Glucono-1,5-lactone; D-Ribulose 5-phosphate; 2-Dehydro-3-deoxy-D-gluconate; beta-D-Glucose; D-Xylulose 5-phosphate; D-Gluconic acid; D-Glycerate; D-Erythrose 4-phosphate; 6-Phospho-D-gluconate; D-Fructose 1,6-bisphosphate; D-Glyceraldehyde; alpha-D-Ribose 1-phosphate; 2-Phospho-D-glycerate; alpha-D-Glucose 6-phosphate; 2-Deoxy-D-ribose 1-phosphate; 2-Deoxy-D-ribose 5-phosphate; D-Ribose 1,5-bisphosphate; beta-D-Glucose 6-phosphate; D-Ribulose 1,5-bisphosphate; 6-Phospho-2-dehydro-D-gluconate; D-Glucono-1,5-lactone 6-phosphate; Deoxyribose; Sedoheptulose; 2-Amino-2-deoxy-D-gluconate; 2-Dehydro-3-deoxy-6-phospho-D-gluconate; Sedoheptulose 7-phosphate; D-arabino-Hex-3-ulose 6-phosphate; 2-Keto-D-gluconic acid; D-Glucosaminate-6-phosphate

## Modules complete in this genome
- PRPP biosynthesis, ribose-5P => PRPP (M00005)
- Pentose phosphate pathway, non-oxidative phase, fructose-6P => ribose-5P (M00007)

## Related pathways
- Glycolysis / Gluconeogenesis; Pentose and glucuronate interconversions; Galactose metabolism; Purine metabolism; Pyrimidine metabolism; Histidine metabolism; Glyoxylate and dicarboxylate metabolism; Vitamin B6 metabolism
